Organism: Selaginella moellendorffii
Source: MapMan bin assignment (PLAZA 5.0)

Genes assigned to this bin (1):
- SMO117G0119

MapMan bin: Phytohormone action > jasmonic acid > biosynthesis > allene oxidase cyclase (AOC)
Identifier: 11.7.1.4
Parent bin: Phytohormone action > jasmonic acid > biosynthesis
